Organism: Rattus norvegicus (translated from human by orthology)
Evidence: text mining, prediction, high-throughput screens or automatic expansion of pathway diagrams; not curated as such by hand

Text-mined or predicted regulation:
1. Transcription factors without a cited paper, each regulates transcription of [this gene product]: A0A8I5ZMQ8, E2f4, Ets1, Foxa1, Gata2, Gata3, Hnf4a, Tfap2c [PAZAR, DoRothEA confidence D]

Target: Hccs
Identifier: D3ZL85